Organism: Nonomuraea wenchangensis. Proteins placed by automatic annotation (unreviewed entries).

Sub-pathway: FAD from FMN
Step 1 of 1: FAD synthase (EC 2.7.7.2); riboflavin kinase (EC 2.7.1.26). Genes: SAMN05421811_12035 (A0A1I0LMM2)
  FMN + ATP + H(+) = FAD + diphosphate [RHEA:17237]
  riboflavin + ATP = FMN + ADP + H(+) [RHEA:14357]

Pathway: FAD biosynthesis (cofactor biosynthesis) in Nonomuraea wenchangensis.
